Protein biosynthesis > translation initiation > Pre-Initiation Complex (PIC) module > eIF1 PIC assembly factor activity > assembly factor (eIF1A)
Malus domestica, MapMan bin assignment (PLAZA 5.0)

Identifier: 17.4.1.1.2
Parent bin: Protein biosynthesis > translation initiation > Pre-Initiation Complex (PIC) module > eIF1 PIC assembly factor activity

Genes assigned to this bin (5):
MD01G1220000, MD07G1290100, MD09G1117700, MD17G1108800, MD17G1109000
